AMP biosynthesis via salvage pathway in Janibacter alkaliphilus

Class: Purine metabolism. Proteins placed by automatic annotation (unreviewed entries).

Sub-pathway: AMP from ADP
Step 1 of 1: adenylate kinase (EC 2.7.4.3). Genes: adk (BJY28_001681, A0A852X1L6)
  AMP + ATP = 2 ADP [RHEA:12973]

Sub-pathway: AMP from adenine
Step 1 of 1: adenine phosphoribosyltransferase (EC 2.4.2.7). Genes: apt (BJY28_002507, A0A852X6H6)
  AMP + diphosphate = 5-phospho-alpha-D-ribose 1-diphosphate + adenine [RHEA:16609]
